Pentose phosphate pathway in Silicimonas algicola KC90

Genome GCF_003970735.1 (Alphaproteobacteria); 7 of 8 orthologous groups present.

- Zwf, Glucose-6-phosphate dehydrogenase (COG0364; EC 1.1.1.49): EF888_RS11920 (WP_109758380.1, 483 aa)
  D-glucose 6-phosphate + NADP(+) = 6-phospho-D-glucono-1,5-lactone + NADPH + H(+)
- Gnd, 6-phosphogluconate dehydrogenase (COG0362; EC 1.1.1.44): EF888_RS17530 (WP_109759571.1, 467 aa)
  6-phospho-D-gluconate + NADP(+) = D-ribulose 5-phosphate + CO2 + NADPH
- Rpe, Ribulose-5-phosphate 3-epimerase (COG0036; EC 5.1.3.1): EF888_RS16695 (WP_109759740.1, 231 aa)
  D-ribulose 5-phosphate = D-xylulose 5-phosphate
- RpiA, Ribose 5-phosphate isomerase A (COG0120; EC 5.3.1.6): EF888_RS06485 (WP_109760270.1, 261 aa)
  aldehydo-D-ribose 5-phosphate = D-ribulose 5-phosphate
- RpiB, Ribose 5-phosphate isomerase B (COG0698; EC 5.3.1.6): EF888_RS05450 (WP_109757815.1, 148 aa)
  aldehydo-D-ribose 5-phosphate = D-ribulose 5-phosphate
- TktA, Transketolase (COG0021; EC 2.2.1.1): EF888_RS03780 (WP_109757521.1, 672 aa)
  D-sedoheptulose 7-phosphate + D-glyceraldehyde 3-phosphate = aldehydo-D-ribose 5-phosphate + D-xylulose 5-phosphate
- TalB, Transaldolase (COG0176; EC 2.2.1.2): EF888_RS04065 (WP_109757568.1, 217 aa)
  D-sedoheptulose 7-phosphate + D-glyceraldehyde 3-phosphate = D-erythrose 4-phosphate + beta-D-fructose 6-phosphate
Not found in this genome: Pgl (COG0363)
